# maker-scaffold03472-augustus-gene-0.14 targets (part 20 of 24)

Organism: Castanea mollissima
Source: PlantRegMap

Genes with the motif in their promoter, continued:
maker-scaffold07885-snap-gene-0.7, maker-scaffold07895-snap-gene-0.12, maker-scaffold07896-snap-gene-0.15, maker-scaffold07900-augustus-gene-0.20, maker-scaffold07904-snap-gene-0.11, maker-scaffold07911-snap-gene-0.17, maker-scaffold07918-snap-gene-0.10, maker-scaffold07919-snap-gene-0.11, maker-scaffold07940-augustus-gene-0.9, maker-scaffold07940-snap-gene-0.11, maker-scaffold07945-snap-gene-0.12, maker-scaffold07946-augustus-gene-0.14, maker-scaffold07949-snap-gene-0.12, maker-scaffold07962-snap-gene-0.14, maker-scaffold07964-augustus-gene-0.12, maker-scaffold07965-snap-gene-0.6, maker-scaffold07967-augustus-gene-0.16, maker-scaffold07975-augustus-gene-0.14, maker-scaffold07995-snap-gene-0.10, maker-scaffold07996-augustus-gene-0.5, maker-scaffold07997-snap-gene-0.5, maker-scaffold08000-snap-gene-0.13, maker-scaffold08017-augustus-gene-0.8, maker-scaffold08019-snap-gene-0.22, maker-scaffold08019-snap-gene-0.23,
maker-scaffold08029-augustus-gene-0.11, maker-scaffold08029-snap-gene-0.19, maker-scaffold08031-augustus-gene-0.5, maker-scaffold08032-snap-gene-0.9, maker-scaffold08033-augustus-gene-0.20, maker-scaffold08037-augustus-gene-0.8, maker-scaffold08039-snap-gene-0.8, maker-scaffold08047-snap-gene-0.6, maker-scaffold08052-augustus-gene-0.5, maker-scaffold08065-augustus-gene-0.11, maker-scaffold08072-augustus-gene-0.11, maker-scaffold08072-augustus-gene-0.12, maker-scaffold08073-snap-gene-0.17, maker-scaffold08075-snap-gene-0.3, maker-scaffold08080-augustus-gene-0.19, maker-scaffold08080-snap-gene-0.20, maker-scaffold08085-snap-gene-0.10, maker-scaffold08092-snap-gene-0.18, maker-scaffold08096-snap-gene-0.22, maker-scaffold08101-augustus-gene-0.15, maker-scaffold08104-augustus-gene-0.4, maker-scaffold08112-snap-gene-0.12, maker-scaffold08116-augustus-gene-0.10, maker-scaffold08118-augustus-gene-0.8, maker-scaffold08119-augustus-gene-0.14,
maker-scaffold08119-snap-gene-0.16, maker-scaffold08124-snap-gene-0.13, maker-scaffold08132-snap-gene-0.12, maker-scaffold08137-snap-gene-0.8, maker-scaffold08142-augustus-gene-0.9, maker-scaffold08156-snap-gene-0.14, maker-scaffold08161-augustus-gene-0.7, maker-scaffold08162-augustus-gene-0.14, maker-scaffold08163-augustus-gene-0.11, maker-scaffold08166-augustus-gene-0.10, maker-scaffold08166-augustus-gene-0.8, maker-scaffold08172-snap-gene-0.11, maker-scaffold08177-augustus-gene-0.1, maker-scaffold08184-augustus-gene-0.12, maker-scaffold08188-augustus-gene-0.7, maker-scaffold08189-snap-gene-0.10, maker-scaffold08205-augustus-gene-0.12, maker-scaffold08206-augustus-gene-0.12, maker-scaffold08208-snap-gene-0.12, maker-scaffold08215-snap-gene-0.9, maker-scaffold08217-augustus-gene-0.5, maker-scaffold08217-augustus-gene-0.6, maker-scaffold08224-snap-gene-0.13, maker-scaffold08224-snap-gene-0.16, maker-scaffold08225-augustus-gene-0.9,
maker-scaffold08230-snap-gene-0.8, maker-scaffold08233-snap-gene-0.12, maker-scaffold08237-augustus-gene-0.11, maker-scaffold08237-augustus-gene-0.12, maker-scaffold08239-snap-gene-0.14, maker-scaffold08240-augustus-gene-0.10, maker-scaffold08241-augustus-gene-0.6, maker-scaffold08243-augustus-gene-0.11, maker-scaffold08243-snap-gene-0.15, maker-scaffold08244-snap-gene-0.19, maker-scaffold08247-snap-gene-0.10, maker-scaffold08254-augustus-gene-0.9, maker-scaffold08261-snap-gene-0.13, maker-scaffold08264-augustus-gene-0.9, maker-scaffold08265-augustus-gene-0.8, maker-scaffold08276-augustus-gene-0.17, maker-scaffold08276-snap-gene-0.20, maker-scaffold08277-augustus-gene-0.8, maker-scaffold08278-snap-gene-0.15, maker-scaffold08281-snap-gene-0.11, maker-scaffold08289-snap-gene-0.12, maker-scaffold08289-snap-gene-0.13, maker-scaffold08294-augustus-gene-0.4, maker-scaffold08297-augustus-gene-0.4, maker-scaffold08297-augustus-gene-0.5,
maker-scaffold08299-augustus-gene-0.10, maker-scaffold08300-augustus-gene-0.9, maker-scaffold08313-snap-gene-0.12, maker-scaffold08314-augustus-gene-0.11, maker-scaffold08318-snap-gene-0.20, maker-scaffold08320-augustus-gene-0.13, maker-scaffold08326-augustus-gene-0.6, maker-scaffold08329-snap-gene-0.16, maker-scaffold08332-augustus-gene-0.9, maker-scaffold08336-augustus-gene-0.7, maker-scaffold08340-snap-gene-0.7, maker-scaffold08341-snap-gene-0.10, maker-scaffold08342-snap-gene-0.3, maker-scaffold08349-augustus-gene-0.6, maker-scaffold08352-snap-gene-0.7, maker-scaffold08356-augustus-gene-0.8, maker-scaffold08358-augustus-gene-0.11, maker-scaffold08359-snap-gene-0.7, maker-scaffold08362-augustus-gene-0.10, maker-scaffold08370-augustus-gene-0.10, maker-scaffold08371-snap-gene-0.7, maker-scaffold08374-augustus-gene-0.10, maker-scaffold08385-snap-gene-0.13, maker-scaffold08386-augustus-gene-0.7, maker-scaffold08386-snap-gene-0.12,
maker-scaffold08388-snap-gene-0.13, maker-scaffold08389-snap-gene-0.14, maker-scaffold08389-snap-gene-0.15, maker-scaffold08404-snap-gene-0.14, maker-scaffold08406-augustus-gene-0.12, maker-scaffold08407-snap-gene-0.4, maker-scaffold08411-augustus-gene-0.7, maker-scaffold08416-snap-gene-0.10, maker-scaffold08422-augustus-gene-0.10, maker-scaffold08422-snap-gene-0.11, maker-scaffold08423-snap-gene-0.14, maker-scaffold08423-snap-gene-0.15, maker-scaffold08430-snap-gene-0.10, maker-scaffold08431-augustus-gene-0.10, maker-scaffold08434-augustus-gene-0.18, maker-scaffold08436-augustus-gene-0.17, maker-scaffold08437-augustus-gene-0.10, maker-scaffold08446-snap-gene-0.14, maker-scaffold08446-snap-gene-0.15, maker-scaffold08451-snap-gene-0.10, maker-scaffold08451-snap-gene-0.12, maker-scaffold08456-augustus-gene-0.5, maker-scaffold08461-augustus-gene-0.15, maker-scaffold08464-augustus-gene-0.6, maker-scaffold08468-augustus-gene-0.14,
maker-scaffold08468-snap-gene-0.15, maker-scaffold08472-augustus-gene-0.13, maker-scaffold08476-snap-gene-0.11, maker-scaffold08478-augustus-gene-0.8, maker-scaffold08480-snap-gene-0.2, maker-scaffold08489-snap-gene-0.5, maker-scaffold08503-snap-gene-0.11, maker-scaffold08504-snap-gene-0.13, maker-scaffold08506-snap-gene-0.9, maker-scaffold08510-augustus-gene-0.13, maker-scaffold08516-augustus-gene-0.10, maker-scaffold08518-snap-gene-0.12, maker-scaffold08519-snap-gene-0.17, maker-scaffold08521-snap-gene-0.3, maker-scaffold08524-snap-gene-0.5, maker-scaffold08526-augustus-gene-0.6, maker-scaffold08529-snap-gene-0.10, maker-scaffold08532-snap-gene-0.12, maker-scaffold08536-snap-gene-0.14, maker-scaffold08538-augustus-gene-0.11, maker-scaffold08539-snap-gene-0.14, maker-scaffold08541-augustus-gene-0.9, maker-scaffold08542-augustus-gene-0.12, maker-scaffold08542-augustus-gene-0.15, maker-scaffold08544-augustus-gene-0.10,
maker-scaffold08549-snap-gene-0.9, maker-scaffold08561-snap-gene-0.12, maker-scaffold08565-augustus-gene-0.7, maker-scaffold08567-snap-gene-0.6, maker-scaffold08571-augustus-gene-0.16, maker-scaffold08574-snap-gene-0.12, maker-scaffold08575-augustus-gene-0.6, maker-scaffold08578-snap-gene-0.13, maker-scaffold08579-snap-gene-0.4, maker-scaffold08580-snap-gene-0.11, maker-scaffold08583-augustus-gene-0.13, maker-scaffold08583-snap-gene-0.15, maker-scaffold08584-augustus-gene-0.14, maker-scaffold08587-augustus-gene-0.10, maker-scaffold08589-snap-gene-0.12, maker-scaffold08591-augustus-gene-0.10, maker-scaffold08592-augustus-gene-0.3, maker-scaffold08594-snap-gene-0.10, maker-scaffold08595-snap-gene-0.12, maker-scaffold08605-augustus-gene-0.8, maker-scaffold08611-augustus-gene-0.7, maker-scaffold08619-augustus-gene-0.11, maker-scaffold08624-snap-gene-0.14, maker-scaffold08624-snap-gene-0.15, maker-scaffold08635-snap-gene-0.10,
maker-scaffold08638-snap-gene-0.12, maker-scaffold08648-snap-gene-0.4, maker-scaffold08650-snap-gene-0.13, maker-scaffold08652-augustus-gene-0.19, maker-scaffold08654-snap-gene-0.7, maker-scaffold08654-snap-gene-0.8, maker-scaffold08655-snap-gene-0.5, maker-scaffold08656-snap-gene-0.10, maker-scaffold08659-augustus-gene-0.10, maker-scaffold08660-snap-gene-0.14, maker-scaffold08667-augustus-gene-0.5, maker-scaffold08676-snap-gene-0.16, maker-scaffold08678-snap-gene-0.12, maker-scaffold08680-snap-gene-0.14, maker-scaffold08689-snap-gene-0.8, maker-scaffold08692-augustus-gene-0.4, maker-scaffold08693-snap-gene-0.8, maker-scaffold08699-augustus-gene-0.4, maker-scaffold08701-snap-gene-0.6, maker-scaffold08702-snap-gene-0.17, maker-scaffold08705-augustus-gene-0.2, maker-scaffold08708-augustus-gene-0.6, maker-scaffold08708-snap-gene-0.9, maker-scaffold08711-augustus-gene-0.13, maker-scaffold08718-snap-gene-0.7,
maker-scaffold08720-snap-gene-0.5, maker-scaffold08722-augustus-gene-0.6, maker-scaffold08726-snap-gene-0.16, maker-scaffold08731-augustus-gene-0.14, maker-scaffold08734-augustus-gene-0.10, maker-scaffold08737-augustus-gene-0.6, maker-scaffold08738-snap-gene-0.8, maker-scaffold08739-augustus-gene-0.11, maker-scaffold08742-snap-gene-0.17, maker-scaffold08748-snap-gene-0.7, maker-scaffold08750-augustus-gene-0.7, maker-scaffold08751-snap-gene-0.6, maker-scaffold08753-snap-gene-0.18, maker-scaffold08756-augustus-gene-0.9, maker-scaffold08760-augustus-gene-0.10, maker-scaffold08762-augustus-gene-0.6, maker-scaffold08763-augustus-gene-0.11, maker-scaffold08764-snap-gene-0.14, maker-scaffold08779-snap-gene-0.12, maker-scaffold08790-snap-gene-0.16, maker-scaffold08811-augustus-gene-0.6, maker-scaffold08811-augustus-gene-0.7, maker-scaffold08812-augustus-gene-0.10, maker-scaffold08812-snap-gene-0.11, maker-scaffold08813-snap-gene-0.8,
maker-scaffold08815-augustus-gene-0.6, maker-scaffold08816-augustus-gene-0.11, maker-scaffold08819-snap-gene-0.11, maker-scaffold08824-augustus-gene-0.9, maker-scaffold08829-snap-gene-0.9, maker-scaffold08836-augustus-gene-0.10, maker-scaffold08836-snap-gene-0.11, maker-scaffold08837-augustus-gene-0.11, maker-scaffold08841-augustus-gene-0.2, maker-scaffold08851-augustus-gene-0.9, maker-scaffold08851-snap-gene-0.12, maker-scaffold08853-snap-gene-0.5, maker-scaffold08866-augustus-gene-0.12, maker-scaffold08873-snap-gene-0.14, maker-scaffold08878-augustus-gene-0.15, maker-scaffold08879-snap-gene-0.14, maker-scaffold08886-augustus-gene-0.8, maker-scaffold08887-augustus-gene-0.15, maker-scaffold08887-snap-gene-0.16, maker-scaffold08896-snap-gene-0.11, maker-scaffold08903-augustus-gene-0.8, maker-scaffold08905-snap-gene-0.8, maker-scaffold08908-snap-gene-0.11, maker-scaffold08908-snap-gene-0.12, maker-scaffold08913-augustus-gene-0.4,
maker-scaffold08921-snap-gene-0.9, maker-scaffold08924-snap-gene-0.10, maker-scaffold08928-snap-gene-0.7, maker-scaffold08930-augustus-gene-0.15, maker-scaffold08931-snap-gene-0.10, maker-scaffold08946-snap-gene-0.9, maker-scaffold08947-augustus-gene-0.8, maker-scaffold08950-augustus-gene-0.4, maker-scaffold08956-augustus-gene-0.16, maker-scaffold08959-augustus-gene-0.4, maker-scaffold08961-snap-gene-0.10, maker-scaffold08965-augustus-gene-0.2, maker-scaffold08966-snap-gene-0.12, maker-scaffold08970-augustus-gene-0.5, maker-scaffold08983-augustus-gene-0.11, maker-scaffold08984-augustus-gene-0.10, maker-scaffold08985-snap-gene-0.20, maker-scaffold08988-augustus-gene-0.7, maker-scaffold08990-snap-gene-0.9, maker-scaffold08992-augustus-gene-0.15, maker-scaffold09004-snap-gene-0.5, maker-scaffold09006-snap-gene-0.12, maker-scaffold09010-augustus-gene-0.9, maker-scaffold09015-augustus-gene-0.10, maker-scaffold09017-augustus-gene-0.6,
maker-scaffold09021-snap-gene-0.7, maker-scaffold09023-augustus-gene-0.9, maker-scaffold09036-augustus-gene-0.7, maker-scaffold09047-augustus-gene-0.2, maker-scaffold09048-snap-gene-0.8, maker-scaffold09050-snap-gene-0.4, maker-scaffold09053-augustus-gene-0.10, maker-scaffold09054-snap-gene-0.16, maker-scaffold09056-augustus-gene-0.9, maker-scaffold09059-snap-gene-0.18, maker-scaffold09060-augustus-gene-0.12, maker-scaffold09065-snap-gene-0.8, maker-scaffold09066-snap-gene-0.12, maker-scaffold09067-augustus-gene-0.3, maker-scaffold09069-augustus-gene-0.9, maker-scaffold09072-augustus-gene-0.9, maker-scaffold09075-augustus-gene-0.4, maker-scaffold09076-augustus-gene-0.10, maker-scaffold09082-augustus-gene-0.12, maker-scaffold09083-snap-gene-0.13, maker-scaffold09089-snap-gene-0.6, maker-scaffold09089-snap-gene-0.7, maker-scaffold09095-snap-gene-0.10, maker-scaffold09096-snap-gene-0.15, maker-scaffold09100-snap-gene-0.11,
maker-scaffold09101-augustus-gene-0.10, maker-scaffold09101-augustus-gene-0.8, maker-scaffold09101-snap-gene-0.12, maker-scaffold09105-augustus-gene-0.4, maker-scaffold09108-augustus-gene-0.9, maker-scaffold09121-augustus-gene-0.11, maker-scaffold09121-snap-gene-0.16, maker-scaffold09123-snap-gene-0.17, maker-scaffold09125-augustus-gene-0.12, maker-scaffold09126-augustus-gene-0.8, maker-scaffold09127-augustus-gene-0.14, maker-scaffold09138-snap-gene-0.6, maker-scaffold09141-snap-gene-0.8, maker-scaffold09147-augustus-gene-0.6, maker-scaffold09156-augustus-gene-0.5, maker-scaffold09164-augustus-gene-0.13, maker-scaffold09168-snap-gene-0.5, maker-scaffold09175-augustus-gene-0.8, maker-scaffold09193-snap-gene-0.10, maker-scaffold09196-snap-gene-0.6, maker-scaffold09199-augustus-gene-0.12, maker-scaffold09199-snap-gene-0.13, maker-scaffold09200-augustus-gene-0.8, maker-scaffold09206-augustus-gene-0.20, maker-scaffold09209-snap-gene-0.22,
maker-scaffold09210-augustus-gene-0.6, maker-scaffold09210-snap-gene-0.9, maker-scaffold09212-augustus-gene-0.4, maker-scaffold09215-snap-gene-0.20, maker-scaffold09226-snap-gene-0.15, maker-scaffold09226-snap-gene-0.16, maker-scaffold09228-snap-gene-0.11, maker-scaffold09230-augustus-gene-0.4, maker-scaffold09231-augustus-gene-0.11, maker-scaffold09231-snap-gene-0.16, maker-scaffold09233-augustus-gene-0.11, maker-scaffold09234-augustus-gene-0.6, maker-scaffold09246-snap-gene-0.9, maker-scaffold09260-augustus-gene-0.4, maker-scaffold09262-augustus-gene-0.18, maker-scaffold09266-augustus-gene-0.4, maker-scaffold09267-augustus-gene-0.8, maker-scaffold09274-snap-gene-0.4, maker-scaffold09275-augustus-gene-0.11, maker-scaffold09275-augustus-gene-0.12, maker-scaffold09280-augustus-gene-0.6, maker-scaffold09280-snap-gene-0.9, maker-scaffold09297-snap-gene-0.7, maker-scaffold09298-snap-gene-0.11, maker-scaffold09299-snap-gene-0.12,
maker-scaffold09304-snap-gene-0.6, maker-scaffold09308-snap-gene-0.9, maker-scaffold09312-snap-gene-0.15, maker-scaffold09316-snap-gene-0.10, maker-scaffold09335-snap-gene-0.11, maker-scaffold09337-augustus-gene-0.5, maker-scaffold09338-augustus-gene-0.4, maker-scaffold09344-snap-gene-0.8, maker-scaffold09347-snap-gene-0.7, maker-scaffold09356-snap-gene-0.11, maker-scaffold09358-snap-gene-0.9, maker-scaffold09359-snap-gene-0.11, maker-scaffold09364-augustus-gene-0.6, maker-scaffold09367-snap-gene-0.5, maker-scaffold09373-snap-gene-0.10, maker-scaffold09375-snap-gene-0.12, maker-scaffold09377-augustus-gene-0.7, maker-scaffold09377-snap-gene-0.8, maker-scaffold09377-snap-gene-0.9, maker-scaffold09380-augustus-gene-0.11, maker-scaffold09380-snap-gene-0.12, maker-scaffold09382-augustus-gene-0.6, maker-scaffold09384-augustus-gene-0.5, maker-scaffold09389-snap-gene-0.7, maker-scaffold09392-snap-gene-0.8,
maker-scaffold09400-augustus-gene-0.7, maker-scaffold09402-snap-gene-0.12, maker-scaffold09406-augustus-gene-0.8, maker-scaffold09407-snap-gene-0.5, maker-scaffold09409-augustus-gene-0.6, maker-scaffold09411-snap-gene-0.9, maker-scaffold09415-augustus-gene-0.11, maker-scaffold09415-snap-gene-0.16, maker-scaffold09418-snap-gene-0.4, maker-scaffold09419-augustus-gene-0.15, maker-scaffold09424-augustus-gene-0.12, maker-scaffold09429-augustus-gene-0.7, maker-scaffold09432-augustus-gene-0.9, maker-scaffold09435-augustus-gene-0.3, maker-scaffold09437-snap-gene-0.8, maker-scaffold09439-snap-gene-0.10, maker-scaffold09446-snap-gene-0.13, maker-scaffold09449-augustus-gene-0.10, maker-scaffold09449-snap-gene-0.13, maker-scaffold09456-snap-gene-0.9, maker-scaffold09457-snap-gene-0.12, maker-scaffold09460-augustus-gene-0.8, maker-scaffold09463-augustus-gene-0.8, maker-scaffold09465-snap-gene-0.15, maker-scaffold09468-augustus-gene-0.5,
maker-scaffold09475-augustus-gene-0.8, maker-scaffold09475-snap-gene-0.9, maker-scaffold09482-snap-gene-0.6, maker-scaffold09484-snap-gene-0.17, maker-scaffold09486-snap-gene-0.10, maker-scaffold09493-snap-gene-0.7, maker-scaffold09494-snap-gene-0.11, maker-scaffold09496-augustus-gene-0.9, maker-scaffold09499-augustus-gene-0.4, maker-scaffold09500-augustus-gene-0.8, maker-scaffold09500-snap-gene-0.12, maker-scaffold09506-snap-gene-0.14, maker-scaffold09507-augustus-gene-0.6, maker-scaffold09507-snap-gene-0.9, maker-scaffold09515-snap-gene-0.12, maker-scaffold09516-augustus-gene-0.8, maker-scaffold09518-augustus-gene-0.4, maker-scaffold09518-snap-gene-0.7, maker-scaffold09519-snap-gene-0.13, maker-scaffold09525-snap-gene-0.9, maker-scaffold09526-snap-gene-0.7, maker-scaffold09542-snap-gene-0.5, maker-scaffold09543-snap-gene-0.7, maker-scaffold09546-augustus-gene-0.10, maker-scaffold09553-snap-gene-0.8,
maker-scaffold09555-snap-gene-0.16, maker-scaffold09560-snap-gene-0.6, maker-scaffold09561-augustus-gene-0.6, maker-scaffold09565-augustus-gene-0.6, maker-scaffold09569-snap-gene-0.16, maker-scaffold09570-augustus-gene-0.7, maker-scaffold09581-snap-gene-0.12, maker-scaffold09607-snap-gene-0.5, maker-scaffold09609-augustus-gene-0.15, maker-scaffold09611-augustus-gene-0.5, maker-scaffold09612-augustus-gene-0.3, maker-scaffold09620-augustus-gene-0.14, maker-scaffold09622-snap-gene-0.9, maker-scaffold09625-snap-gene-0.10, maker-scaffold09633-augustus-gene-0.11, maker-scaffold09638-snap-gene-0.11, maker-scaffold09645-snap-gene-0.10, maker-scaffold09645-snap-gene-0.9, maker-scaffold09647-augustus-gene-0.13, maker-scaffold09647-snap-gene-0.16, maker-scaffold09656-augustus-gene-0.14, maker-scaffold09657-augustus-gene-0.7, maker-scaffold09663-snap-gene-0.9, maker-scaffold09667-augustus-gene-0.8, maker-scaffold09670-augustus-gene-0.7,
maker-scaffold09681-snap-gene-0.3, maker-scaffold09682-augustus-gene-0.5, maker-scaffold09685-snap-gene-0.13, maker-scaffold09686-augustus-gene-0.5, maker-scaffold09688-snap-gene-0.7, maker-scaffold09695-snap-gene-0.4, maker-scaffold09697-snap-gene-0.20, maker-scaffold09698-snap-gene-0.13, maker-scaffold09701-snap-gene-0.6, maker-scaffold09716-snap-gene-0.6, maker-scaffold09721-snap-gene-0.11, maker-scaffold09726-augustus-gene-0.10, maker-scaffold09727-augustus-gene-0.4, maker-scaffold09732-snap-gene-0.10, maker-scaffold09737-snap-gene-0.12, maker-scaffold09738-snap-gene-0.10, maker-scaffold09760-augustus-gene-0.9, maker-scaffold09765-augustus-gene-0.9, maker-scaffold09783-snap-gene-0.9, maker-scaffold09784-augustus-gene-0.10, maker-scaffold09786-augustus-gene-0.7, maker-scaffold09796-augustus-gene-0.6, maker-scaffold09801-augustus-gene-0.9, maker-scaffold09813-augustus-gene-0.2, maker-scaffold09816-augustus-gene-0.13,
maker-scaffold09818-snap-gene-0.7, maker-scaffold09832-snap-gene-0.7, maker-scaffold09837-augustus-gene-0.14, maker-scaffold09839-augustus-gene-0.8, maker-scaffold09840-augustus-gene-0.8, maker-scaffold09846-augustus-gene-0.19, maker-scaffold09850-snap-gene-0.13, maker-scaffold09852-snap-gene-0.10, maker-scaffold09853-snap-gene-0.5, maker-scaffold09854-augustus-gene-0.9, maker-scaffold09858-augustus-gene-0.10, maker-scaffold09862-snap-gene-0.8, maker-scaffold09863-snap-gene-0.11, maker-scaffold09864-augustus-gene-0.6, maker-scaffold09864-augustus-gene-0.7, maker-scaffold09868-snap-gene-0.12, maker-scaffold09870-augustus-gene-0.2, maker-scaffold09872-snap-gene-0.10, maker-scaffold09877-snap-gene-0.8, maker-scaffold09880-snap-gene-0.6, maker-scaffold09889-snap-gene-0.10, maker-scaffold09890-snap-gene-0.9, maker-scaffold09895-snap-gene-0.6, maker-scaffold09896-snap-gene-0.11, maker-scaffold09901-snap-gene-0.9,
maker-scaffold09912-augustus-gene-0.6, maker-scaffold09912-augustus-gene-0.7, maker-scaffold09917-snap-gene-0.11, maker-scaffold09918-augustus-gene-0.9, maker-scaffold09920-augustus-gene-0.8, maker-scaffold09930-snap-gene-0.12, maker-scaffold09932-augustus-gene-0.4, maker-scaffold09933-snap-gene-0.11, maker-scaffold09935-augustus-gene-0.7, maker-scaffold09939-snap-gene-0.12, maker-scaffold09955-snap-gene-0.9, maker-scaffold09957-snap-gene-0.26, maker-scaffold09957-snap-gene-0.27, maker-scaffold09959-augustus-gene-0.6, maker-scaffold09962-snap-gene-0.16, maker-scaffold09965-augustus-gene-0.5, maker-scaffold09972-augustus-gene-0.4, maker-scaffold09973-snap-gene-0.11, maker-scaffold09975-snap-gene-0.9, maker-scaffold09989-augustus-gene-0.4, maker-scaffold09989-snap-gene-0.5, maker-scaffold09991-augustus-gene-0.6, maker-scaffold09992-augustus-gene-0.6, maker-scaffold09992-snap-gene-0.8, maker-scaffold09997-snap-gene-0.7,
maker-scaffold10003-augustus-gene-0.12, maker-scaffold10020-augustus-gene-0.8, maker-scaffold10020-augustus-gene-0.9, maker-scaffold10037-augustus-gene-0.7, maker-scaffold10037-snap-gene-0.10, maker-scaffold10041-augustus-gene-0.11, maker-scaffold10042-augustus-gene-0.8, maker-scaffold10043-augustus-gene-0.8, maker-scaffold10045-snap-gene-0.15, maker-scaffold10048-snap-gene-0.9, maker-scaffold10055-augustus-gene-0.8, maker-scaffold10062-snap-gene-0.11, maker-scaffold10066-augustus-gene-0.4, maker-scaffold10067-snap-gene-0.9, maker-scaffold10073-augustus-gene-0.10, maker-scaffold10073-snap-gene-0.11, maker-scaffold10099-snap-gene-0.9, maker-scaffold10102-snap-gene-0.9, maker-scaffold10103-augustus-gene-0.9, maker-scaffold10104-augustus-gene-0.8, maker-scaffold10105-augustus-gene-0.7, maker-scaffold10113-augustus-gene-0.5, maker-scaffold10115-augustus-gene-0.7, maker-scaffold10122-augustus-gene-0.2, maker-scaffold10123-snap-gene-0.4,
maker-scaffold10139-augustus-gene-0.7, maker-scaffold10140-augustus-gene-0.11, maker-scaffold10151-snap-gene-0.6, maker-scaffold10154-snap-gene-0.9, maker-scaffold10156-snap-gene-0.11, maker-scaffold10165-snap-gene-0.8, maker-scaffold10170-snap-gene-0.6, maker-scaffold10184-augustus-gene-0.9, maker-scaffold10184-snap-gene-0.10, maker-scaffold10187-snap-gene-0.9, maker-scaffold10192-snap-gene-0.11, maker-scaffold10196-augustus-gene-0.14, maker-scaffold10200-snap-gene-0.5, maker-scaffold10206-snap-gene-0.7, maker-scaffold10207-augustus-gene-0.6, maker-scaffold10214-augustus-gene-0.5, maker-scaffold10220-snap-gene-0.9, maker-scaffold10229-snap-gene-0.9, maker-scaffold10241-snap-gene-0.15, maker-scaffold10248-snap-gene-0.5, maker-scaffold10252-augustus-gene-0.5, maker-scaffold10257-snap-gene-0.7, maker-scaffold10259-augustus-gene-0.8, maker-scaffold10268-augustus-gene-0.7, maker-scaffold10273-snap-gene-0.8,
maker-scaffold10290-snap-gene-0.9, maker-scaffold10296-augustus-gene-0.6, maker-scaffold10305-augustus-gene-0.10, maker-scaffold10308-augustus-gene-0.4, maker-scaffold10313-augustus-gene-0.4, maker-scaffold10324-augustus-gene-0.6, maker-scaffold10325-augustus-gene-0.4, maker-scaffold10327-augustus-gene-0.9, maker-scaffold10327-snap-gene-0.10, maker-scaffold10328-augustus-gene-0.10, maker-scaffold10336-snap-gene-0.14, maker-scaffold10344-augustus-gene-0.7, maker-scaffold10344-snap-gene-0.10, maker-scaffold10351-augustus-gene-0.13, maker-scaffold10355-augustus-gene-0.5, maker-scaffold10358-augustus-gene-0.8, maker-scaffold10360-snap-gene-0.13, maker-scaffold10367-augustus-gene-0.7, maker-scaffold10369-augustus-gene-0.6, maker-scaffold10375-snap-gene-0.14, maker-scaffold10377-augustus-gene-0.9, maker-scaffold10388-augustus-gene-0.6, maker-scaffold10389-snap-gene-0.9, maker-scaffold10393-snap-gene-0.13, maker-scaffold10404-augustus-gene-0.3,
maker-scaffold10405-snap-gene-0.10, maker-scaffold10407-snap-gene-0.10, maker-scaffold10412-snap-gene-0.7, maker-scaffold10417-snap-gene-0.8, maker-scaffold10418-augustus-gene-0.4, maker-scaffold10423-snap-gene-0.7, maker-scaffold10426-snap-gene-0.8, maker-scaffold10433-snap-gene-0.9, maker-scaffold10447-augustus-gene-0.11, maker-scaffold10448-augustus-gene-0.6, maker-scaffold10456-augustus-gene-0.11, maker-scaffold10456-snap-gene-0.13, maker-scaffold10472-augustus-gene-0.6, maker-scaffold10475-augustus-gene-0.3, maker-scaffold10476-snap-gene-0.8, maker-scaffold10478-snap-gene-0.3, maker-scaffold10487-snap-gene-0.4, maker-scaffold10493-augustus-gene-0.9, maker-scaffold10496-augustus-gene-0.5, maker-scaffold10504-snap-gene-0.8, maker-scaffold10507-augustus-gene-0.7, maker-scaffold10513-augustus-gene-0.11, maker-scaffold10520-augustus-gene-0.3, maker-scaffold10521-augustus-gene-0.8, maker-scaffold10525-augustus-gene-0.11,
maker-scaffold10530-snap-gene-0.6, maker-scaffold10539-snap-gene-0.6, maker-scaffold10543-augustus-gene-0.9, maker-scaffold10544-augustus-gene-0.3, maker-scaffold10550-snap-gene-0.7, maker-scaffold10561-augustus-gene-0.11, maker-scaffold10562-snap-gene-0.4, maker-scaffold10569-snap-gene-0.8, maker-scaffold10580-augustus-gene-0.8, maker-scaffold10580-snap-gene-0.12, maker-scaffold10585-snap-gene-0.8, maker-scaffold10591-augustus-gene-0.10, maker-scaffold10591-augustus-gene-0.8, maker-scaffold10592-augustus-gene-0.8, maker-scaffold10596-snap-gene-0.8, maker-scaffold10602-augustus-gene-0.9, maker-scaffold10617-augustus-gene-0.7, maker-scaffold10617-snap-gene-0.8, maker-scaffold10619-snap-gene-0.11, maker-scaffold10620-snap-gene-0.5, maker-scaffold10626-augustus-gene-0.2, maker-scaffold10628-snap-gene-0.6, maker-scaffold10629-augustus-gene-0.8, maker-scaffold10633-augustus-gene-0.4, maker-scaffold10634-augustus-gene-0.7,
maker-scaffold10638-augustus-gene-0.10, maker-scaffold10639-augustus-gene-0.8, maker-scaffold10640-snap-gene-0.16, maker-scaffold10644-augustus-gene-0.7, maker-scaffold10653-snap-gene-0.14, maker-scaffold10657-snap-gene-0.6, maker-scaffold10660-snap-gene-0.19, maker-scaffold10662-snap-gene-0.12, maker-scaffold10673-augustus-gene-0.11, maker-scaffold10675-augustus-gene-0.6, maker-scaffold10680-snap-gene-0.7, maker-scaffold10686-snap-gene-0.10, maker-scaffold10689-augustus-gene-0.6, maker-scaffold10690-augustus-gene-0.9, maker-scaffold10692-snap-gene-0.12, maker-scaffold10697-snap-gene-0.6, maker-scaffold10700-augustus-gene-0.4, maker-scaffold10712-augustus-gene-0.5, maker-scaffold10721-snap-gene-0.12, maker-scaffold10726-snap-gene-0.12, maker-scaffold10728-snap-gene-0.5, maker-scaffold10731-augustus-gene-0.10, maker-scaffold10731-augustus-gene-0.8, maker-scaffold10735-augustus-gene-0.8, maker-scaffold10745-snap-gene-0.10
